DTTP biosynthesis in Haloarcula taiwanensis

Class: Pyrimidine metabolism. Proteins placed by automatic annotation (unreviewed entries).

Member: thymidylate synthase (FAD) (EC 2.1.1.148). Genes: thyX (BVU17_08330, A0A2H4ZYG1)
  dUMP + (6R)-5,10-methylene-5,6,7,8-tetrahydrofolate + NADPH + H(+) = dTMP + (6S)-5,6,7,8-tetrahydrofolate + NADP(+) [RHEA:29043]
